# RNA processing > RNA 3'-end processing > mRNA polyadenylation > Cleavage and Polyadenylation Specificity Factor (CPSF) complex > component CPSF160/Yhh1

Organism: Olea europaea
Source: MapMan bin assignment (PLAZA 5.0)

Genes assigned to this bin (1):
- Oeu021730.2

Identifier: 16.3.1.2.1
Parent bin: RNA processing > RNA 3'-end processing > mRNA polyadenylation > Cleavage and Polyadenylation Specificity Factor (CPSF) complex
